(R)-pantothenate biosynthesis in Microbispora triticiradicis

Class: Cofactor biosynthesis. Proteins placed by automatic annotation (unreviewed entries).

Sub-pathway: (R)-pantoate from 3-methyl-2-oxobutanoate
Step 1 of 2: 3-methyl-2-oxobutanoate hydroxymethyltransferase (EC 2.1.2.11). Genes: panB (FED44_16995, A0A5R8YZ85)
  (6R)-5,10-methylene-5,6,7,8-tetrahydrofolate + 3-methyl-2-oxobutanoate + H2O = 2-dehydropantoate + (6S)-5,6,7,8-tetrahydrofolate [RHEA:11824]

Sub-pathway: beta-alanine from L-aspartate
Step 1 of 1: aspartate 1-decarboxylase (EC 4.1.1.11). Genes: panD (FED44_25255, A0A5R8YR37), panD (FED44_23010, A0A5R8YTB7)
  L-aspartate + H(+) = beta-alanine + CO2 [RHEA:19497]

Sub-pathway: (R)-pantothenate from (R)-pantoate and beta-alanine
Step 1 of 1: pantoate--beta-alanine ligase (AMP-forming) (EC 6.3.2.1). Genes: panC (FED44_32515, A0A5R8YJK6)
  (R)-pantoate + beta-alanine + ATP = (R)-pantothenate + AMP + diphosphate + H(+) [RHEA:10912]
